Divinyl ether biosynthesis II (13-LOX)

Organism: Vigna unguiculata
Source: Plant Reactome R-VUN-1119566; GO: ether biosynthetic process (GO:1901503)

Inferred computationally, by protein orthology, from the curated rice pathway; names of forms and residue numbers follow that pathway's proteins.

Part of: Secondary metabolism

Steps:

Step 1: Lipoxygenase
Equation: LINA + O2 -> 13-HPOD
Location: cytosol
Where:
  LINA = linoleic acid
  13-HPOD = 13(S)-HPODE